A KEGG organism pathway
Organism: Desulfomicrobium baculatum (Prokaryotes > Bacteria > Thermodesulfobacteriota > Desulfomicrobium)
Genes are placed on KEGG's reference pathway by orthology. The organism may not use every step.

## Genes
- Dbac_0669: peptidyl-prolyl cis-trans isomerase cyclophilin type [K03767; EC 5.2.1.8]
- Dbac_2446: peptidyl-prolyl cis-trans isomerase cyclophilin type [K03767; EC 5.2.1.8]

Name of this pathway: Viral life cycle - HIV-1 - Desulfomicrobium baculatum
KEGG pathway dba03250
Class: Genetic Information Processing > Information processing in viruses
